Organism: Cucumis sativus L.
Source: MapMan bin assignment (PLAZA 5.0)

Genes assigned to this bin (1):
- CsaV3_7G020980

MapMan bin: Phytohormone action > auxin > conjugation and degradation > SAM dependent carboxyl methyltransferase (IAMT1)
Identifier: 11.2.3.3
Parent bin: Phytohormone action > auxin > conjugation and degradation
